EMBL GEMs Pusillimonas noertemannii BS8: Nucleotide Salvage Pathway
Organism: Pusillimonas noertemannii BS8
82 reactions and 68 genes.
The model file names no subsystems; reactions are grouped by the subsystem or pathway that their identifiers have in BiGG, VMH, KEGG or MetaCyc, so a group may be only a fragment of its pathway.

reaction | equation | compartment | EC | gene rule | PMID
Adenylate kinase | AMP + ATP ⇌ 2 ADP | cytosol | 2.7.4.3 | WP_026067787.1 | -
Adentylate kinase (GTP) | AMP + GTP ⇌ ADP + GDP | cytosol | 2.7.4.4 | WP_026067787.1 | -
Adenylate cyclase | ATP → CAMP + Diphosphate | cytosol | 4.6.1.1 | - | -
3',5'-cyclic-nucleotide phosphodiesterase | CAMP + H2O → AMP + H+ | cytosol | 3.1.4.53 | WP_083851109.1 or WP_083851374.1 | -
AMP nucleosidase | AMP + H2O → Adenine + Alpha-D-Ribose 5-phosphate | cytosol | 3.2.2.4 | WP_017524318.1 | -
Adenine phosphoribosyltransferase | Adenine + 5-Phospho-alpha-D-ribose 1-diphosphate → AMP + Diphosphate | cytosol | 2.4.2.8 | WP_017524881.1 | -
Purine-nucleoside phosphorylase (Deoxyadenosine) | Deoxyadenosine + Phosphate ⇌ 2-Deoxy-D-ribose 1-phosphate + Adenine | cytosol | 2.4.2.1 | - | -
Purine-nucleoside phosphorylase (Deoxyinosine) | Deoxyinosine + Phosphate ⇌ 2-Deoxy-D-ribose 1-phosphate + Hypoxanthine | cytosol | 2.4.2.4 | - | -
Hypoxanthine dehydrogenase | H2O + Hypoxanthine + Nicotinamide adenine dinucleotide → H+ + Nicotinamide adenine dinucleotide - reduced + Xanthine | cytosol | 1.17.1.4 | WP_017522608.1 or WP_017523847.1 or WP_017525653.1 or (WP_017524640.1 and WP_017524641.1) or (WP_017524000.1 and WP_017525422.1 and WP_017525423.1) or (WP_017524764.1 and WP_017525422.1 and WP_017525423.1) | -
Xanthine dehydrogenase | H2O + Nicotinamide adenine dinucleotide + Xanthine → H+ + Nicotinamide adenine dinucleotide - reduced + Urate | cytosol | 1.17.1.4 | WP_017522608.1 or WP_017523847.1 or WP_017525653.1 or WP_083851092.1 or (WP_017524640.1 and WP_017524641.1) or (WP_017524000.1 and WP_017525422.1 and WP_017525423.1) or (WP_017524764.1 and WP_017525422.1 and WP_017525423.1) | -
Xanthine phosphoribosyltransferase | 5-Phospho-alpha-D-ribose 1-diphosphate + Xanthine → Diphosphate + Xanthosine 5'-phosphate | cytosol | 2.4.2.8 | WP_017524080.1 | -
5'-nucleotidase (XMP) | H2O + Xanthosine 5'-phosphate → Phosphate + Xanthosine | cytosol | 3.1.3.5 | WP_017523340.1 or WP_017525496.1 | -
Hypoxanthine phosphoribosyltransferase (Hypoxanthine) | Hypoxanthine + 5-Phospho-alpha-D-ribose 1-diphosphate → IMP + Diphosphate | cytosol | 2.4.2.8 | WP_017524080.1 | -
5'-nucleotidase (IMP) | H2O + IMP → Inosine + Phosphate | cytosol | 3.1.3.5 | WP_017523340.1 | -
Insosine kinase | ATP + Inosine → ADP + H+ + IMP | cytosol | 2.7.1.73 | - | -
Ap4A synthetase | 2 ATP + H+ → P1,P4-Bis(5'-adenosyl) tetraphosphate + Diphosphate | cytosol | 2.7.7 | WP_017525440.1 | -
Ap4A hydrolase | P1,P4-Bis(5'-adenosyl) tetraphosphate + H2O → 2 ADP + 2 H+ | cytosol | 3.6.1.41 | WP_017523004.1 or WP_017525716.1 | -
ATP amine hydrolysis (spontaneous) | ATP + H+ + H2O → ITP + Ammonium | cytosol | 3.5.4.18 | none (spontaneous) | -
Adentylate kinase (ITP) | AMP + ITP ⇌ ADP + IDP | cytosol | - | WP_026067787.1 | -
Nucleoside-triphosphatase (ITP) | H2O + ITP → H+ + IDP + Phosphate | cytosol | 3.6.1.5 | WP_017523212.1 | -
Nucleoside triphosphate pyrophosphorylase (itp) | H2O + ITP → H+ + IMP + Diphosphate | cytosol | 3.6.1.8 | WP_051019190.1 | -
Cytosine deaminase | Cytosine + H+ + H2O → Ammonium + Uracil | cytosol | 3.5.4.1 | WP_017523703.1 or WP_051019214.1 | -
Pyrimidine oxygenase | H+ + Nicotinamide adenine dinucleotide - reduced + O2 + Uracil → Nicotinamide adenine dinucleotide + Ureidoacrylate peracid | cytosol | - | WP_017522956.1 and WP_017525769.1 | -
Peroxyureidoacrylate hydrolase | H2O + Ureidoacrylate peracid → Carbamate + H+ + Peroxyaminoacrylate | cytosol | 3.5.1.110 | WP_017524273.1 | -
Carbamate deaminase | Carbamate + 2 H+ → CO2 + Ammonium | cytosol | 4.2.1.104 | none (spontaneous) | -
Peroxyaminoacrylate reductase | Nicotinamide adenine dinucleotide - reduced + Peroxyaminoacrylate → 3-Aminoacrylate + H2O + Nicotinamide adenine dinucleotide | cytosol | - | WP_017523068.1 or WP_017523633.1 | -
3-aminoacrylate hydrolase | 3-Aminoacrylate + H+ + H2O → Malonate semialdehyde + Ammonium | cytosol | 3.5.1.- | WP_026068131.1 | -
Uracil phosphoribosyltransferase | 5-Phospho-alpha-D-ribose 1-diphosphate + Uracil → Diphosphate + UMP | cytosol | 2.4.2.9 | WP_017525191.1 | -
5'-nucleotidase (UMP) | H2O + UMP → Phosphate + Uridine | cytosol | 3.1.3.5 | WP_017523340.1 or WP_017524900.1 or WP_017525496.1 | -
UMP kinase | ATP + UMP ⇌ ADP + UDP | cytosol | 2.7.4.4 | WP_017523186.1 or WP_026067729.1 | -
Cytidylate kinase (CMP) | ATP + CMP ⇌ ADP + CDP | cytosol | 2.7.4.25 | WP_017523186.1 | -
Nucleoside-diphosphate kinase (ATP:CDP) | ATP + CDP ⇌ ADP + CTP | cytosol | 2.7.4.6 | WP_017525238.1 or WP_026067787.1 | -
Nucleoside-triphosphatase (CTP) | CTP + H2O → CDP + H+ + Phosphate | cytosol | 3.6.1.5 | WP_017523212.1 | -
Ribonucleoside-diphosphate reductase (CDP) | CDP + Reduced thioredoxin → DCDP + H2O + Oxidized thioredoxin | cytosol | 1.17.4.1 | WP_017523336.1 or WP_017525318.1 or (WP_017525734.1 and WP_017525735.1) | -
Cytidylate kinase (dCMP) | ATP + DCMP ⇌ ADP + DCDP | cytosol | 2.7.4.25 | WP_017523186.1 | -
Nucleoside-diphosphate kinase (ATP:dCDP) | ATP + DCDP ⇌ ADP + DCTP | cytosol | 2.7.4.6 | WP_017525238.1 or WP_026067787.1 | -
DCTP deaminase | DCTP + H+ + H2O → DUTP + Ammonium | cytosol | 3.5.4.13 | WP_017523908.1 | -
DUTP diphosphatase | DUTP + H2O → DUMP + H+ + Diphosphate | cytosol | 3.6.1.23 | WP_017523670.1 | -
5'-nucleotidase (dUMP) | DUMP + H2O → Deoxyuridine + Phosphate | cytosol | 3.1.3.89 | WP_017523340.1 or WP_017525496.1 | -
Deoxyuridine kinase (ATP:Deoxyuridine) | ATP + Deoxyuridine → ADP + DUMP + H+ | cytosol | 2.7.1.21 | - | -
Thymidylate synthase | DUMP + 5,10-Methylenetetrahydrofolate → 7,8-Dihydrofolate + DTMP | cytosol | 2.1.1.45 | WP_017524483.1 or WP_026067835.1 | -
DTMP kinase | ATP + DTMP ⇌ ADP + DTDP | cytosol | 2.7.4.9 | WP_026067744.1 | -
Nucleoside-diphosphate kinase (ATP:dTDP) | ATP + DTDP ⇌ ADP + DTTP | cytosol | 2.7.4.6 | WP_017525238.1 or WP_026067787.1 | -
5'-nucleotidase (dTMP) | DTMP + H2O → Phosphate + Thymidine | cytosol | 3.1.3.89 | WP_017523340.1 or WP_017525496.1 | -
Thymidine kinase (ATP:thymidine) | ATP + Thymidine → ADP + DTMP + H+ | cytosol | 2.7.1.21 | - | -
Uridylate kinase (dUMP) | ATP + DUMP ⇌ ADP + DUDP | cytosol | 2.7.4.9 | WP_026067729.1 | -
Nucleoside-diphosphate kinase (ATP:dUDP) | ATP + DUDP ⇌ ADP + DUTP | cytosol | 2.7.4.6 | WP_017525238.1 or WP_026067787.1 | -
Nucleoside triphosphate pyrophosphorylase (dctp) | DCTP + H2O → DCMP + H+ + Diphosphate | cytosol | 3.6.1.65 | WP_017524198.1 or WP_017524849.1 or WP_026067824.1 | -
5'-nucleotidase (dCMP) | DCMP + H2O → Deoxycytidine + Phosphate | cytosol | 3.1.3.89 | WP_017523340.1 or WP_017525496.1 | -
Nucleoside triphosphate pyrophosphorylase (ctp) | CTP + H2O → CMP + H+ + Diphosphate | cytosol | 3.6.1.8 | WP_017524198.1 or WP_017524849.1 or WP_026067824.1 | -
Deoxyadenylate kinase | ATP + DAMP ⇌ ADP + DADP | cytosol | 2.7.4.3 | WP_017522494.1 or WP_026067787.1 | -
Nucleoside-diphosphate kinase (ATP:dADP) | ATP + DADP ⇌ ADP + DATP | cytosol | 2.7.4.6 | WP_017525238.1 or WP_026067787.1 | -
DATP amine hydrolysis (spontaneous) | DATP + H+ + H2O → DITP + Ammonium | cytosol | - | none (spontaneous) | -
Nucleoside triphosphate pyrophosphorylase (ditp) | DITP + H2O → DIMP + H+ + Diphosphate | cytosol | 3.6.1.66 | WP_051019190.1 | -
5'-nucleotidase (dIMP) | DIMP + H2O → Deoxyinosine + Phosphate | cytosol | - | WP_017523340.1 | -
Diguanylate cyclase | 2 GTP → 2 Diphosphate + Cyclic diguanosine monophosphate | cytosol | - | WP_017523610.1 or WP_017524469.1 or WP_017524746.1 or WP_017524747.1 or WP_017525016.1 or WP_017525765.1 or WP_017525766.1 or WP_017525778.1 or WP_017525834.1 or WP_051019304.1 or WP_083851134.1 or WP_083851244.1 | -
GTP amine hydrolysis (spontaneous) | GTP + H+ + H2O → Ammonium + XTP | cytosol | - | none (spontaneous) | -
Nucleoside triphosphate pyrophosphorylase (xtp) | H2O + XTP → H+ + Diphosphate + Xanthosine 5'-phosphate | cytosol | 3.6.1.66 | WP_051019190.1 | -
Guanine deaminase | Guanine + H+ + H2O → Ammonium + Xanthine | cytosol | 3.5.4.3 | WP_017523960.1 or WP_026067946.1 | -
Guanine phosphoribosyltransferase | Guanine + 5-Phospho-alpha-D-ribose 1-diphosphate → GMP + Diphosphate | cytosol | 2.4.2.8 | WP_017524080.1 | -
Guanylate kinase (GMP:ATP) | ATP + GMP ⇌ ADP + GDP | cytosol | 2.7.4.8 | WP_051019217.1 | -
5'-nucleotidase (GMP) | GMP + H2O → Guanosine + Phosphate | cytosol | 3.1.3.5 | WP_017523340.1 or WP_017525496.1 | -
Linear diguanylate phosphodiesterase | H2O + 5-Phosphoguanylyl(3->5)guanosine → 2 GMP + H+ | cytosol | - | - | -
Nucleoside-diphosphate kinase (ATP:GDP) | ATP + GDP ⇌ ADP + GTP | cytosol | 2.7.4.6 | WP_017525238.1 or WP_026067787.1 | -
Nucleoside-diphosphate kinase (ATP:UDP) | ATP + UDP ⇌ ADP + UTP | cytosol | 2.7.4.6 | WP_017525238.1 or WP_026067787.1 | -
Nicotinate-nucleotide adenylyltransferase | ATP + H+ + Nicotinate D-ribonucleotide ⇌ Deamino-NAD+ + Diphosphate | cytosol | 2.7.7.18 | WP_026068122.1 | -
5'-nucleotidase (CMP) | CMP + H2O → Cytidine + Phosphate | cytosol | 3.1.3.91 | WP_017523340.1 or WP_017524900.1 or WP_017525496.1 | -
5'-nucleotidase (dAMP) | DAMP + H2O → Deoxyadenosine + Phosphate | cytosol | 3.1.3.89 | WP_017523340.1 or WP_017525496.1 | -
Deoxyadenosine deaminase | Deoxyadenosine + H+ + H2O → Deoxyinosine + Ammonium | cytosol | 3.5.4.4 | WP_017525168.1 | -
5'-nucleotidase (AMP) | AMP + H2O → Adenosine + Phosphate | cytosol | 3.1.3.5 | WP_017523340.1 or WP_017525496.1 | -
Adenosine deaminase | Adenosine + H+ + H2O → Inosine + Ammonium | cytosol | 3.5.4.4 | WP_017525168.1 | -
Adenosine kinase | Adenosine + ATP → ADP + AMP + H+ | cytosol | 2.7.1.74 | WP_026067787.1 or WP_026068201.1 | -
Nucleoside-triphosphatase (GTP) | GTP + H2O → GDP + H+ + Phosphate | cytosol | 3.6.5.6 | WP_017523212.1 | -
Nucleoside triphosphate pyrophosphorylase (gtp) | GTP + H2O → GMP + H+ + Diphosphate | cytosol | 3.6.1.8 | WP_017524849.1 | -
Ribonucleoside-diphosphate reductase (ADP) | ADP + Reduced thioredoxin → DADP + H2O + Oxidized thioredoxin | cytosol | 1.17.4.1 | WP_017523336.1 or WP_017525318.1 or (WP_017525734.1 and WP_017525735.1) | -
Ribonucleoside-diphosphate reductase (GDP) | GDP + Reduced thioredoxin → DGDP + H2O + Oxidized thioredoxin | cytosol | 1.17.4.1 | WP_017523336.1 or WP_017525318.1 or (WP_017525734.1 and WP_017525735.1) | -
Deoxyguanylate kinase (dGMP:ATP) | ATP + DGMP ⇌ ADP + DGDP | cytosol | 2.7.4.8 | WP_051019217.1 | -
Nucleoside-diphosphate kinase (ATP:dGDP) | ATP + DGDP ⇌ ADP + DGTP | cytosol | 2.7.4.6 | WP_017525238.1 or WP_026067787.1 | -
Nucleoside triphosphate pyrophosphorylase (dgtp) | DGTP + H2O → DGMP + H+ + Diphosphate | cytosol | 3.6.1.19 | WP_017524849.1 | -
5'-nucleotidase (dGMP) | DGMP + H2O → Deoxyguanosine + Phosphate | cytosol | 3.1.3.89 | WP_017523340.1 or WP_017525496.1 | -
Nucleoside triphosphate tripolyhydrolase | DGTP + H2O → Deoxyguanosine + Inorganic triphosphate | cytosol | 3.1.5.1 | WP_017524043.1 | -
Ribonucleoside-diphosphate reductase (UDP) | Reduced thioredoxin + UDP → DUDP + H2O + Oxidized thioredoxin | cytosol | 1.17.4.1 | WP_017523336.1 or WP_017525318.1 or (WP_017525734.1 and WP_017525735.1) | -